Gut microbiome atlas model msp_1064: Glycolysis / Gluconeogenesis
Organism: unclassified Veillonellaceae (metagenomic species pangenome msp_1064)
16 reactions.
The model file names no subsystems; reactions are grouped by the subsystem or pathway that their identifiers have in BiGG, VMH, KEGG or MetaCyc, so a group may be only a fragment of its pathway.

1. ATP:oxaloacetate carboxy-lyase (transphosphorylating), EC 4.1.1.49
   ATP + Oxaloacetate + H+ → ADP + CO2 + Phosphoenolpyruvate  (cytosol)

2. 2-Phospho-D-glycerate hydro-lyase, EC 4.2.1.11
   2-Phospho-D-glycerate ⇌ H2O + Phosphoenolpyruvate  (cytosol)

3. (S)-Lactate:NAD+ oxidoreductase, EC 1.1.1.27
   NADH + Pyruvate + H+ → NAD + L-Lactate  (cytosol)

4. Ethanol:NAD+ oxidoreductase, EC 1.1.1.1, 1.1.1.71
   NAD + Ethanol ⇌ NADH + H+ + Acetaldehyde  (cytosol)

5. Acetaldehyde:NAD+ oxidoreductase, EC 1.2.1.3, 1.2.1.5
   H2O + NAD + Acetaldehyde → NADH + Acetate + 2 H+  (cytosol)

6. Acetate:CoA ligase (AMP-forming), EC 6.2.1.1
   ATP + CoA + Acetate + H+ → PPi + AMP + Acetyl-CoA  (cytosol)

7. alpha-D-Glucose 1-phosphate 1,6-phosphomutase, EC 5.4.2.2, 5.4.2.5
   Glucose-1-phosphate ⇌ D-glucose-6-phosphate  (cytosol)

8. alpha-D-Glucose 6-phosphate ketol-isomerase, EC 5.1.3.15, 5.3.1.9
   D-glucose-6-phosphate ⇌ beta-D-Glucose 6-phosphate  (cytosol)

9. beta-D-Glucose 6-phosphate ketol-isomerase, EC 5.3.1.9
   beta-D-Glucose 6-phosphate ⇌ D-fructose-6-phosphate  (cytosol)

10. D-Glyceraldehyde-3-phosphate ketol-isomerase, EC 5.3.1.1
   Glyceraldehyde3-phosphate ⇌ Glycerone-phosphate  (cytosol)

11. D-Glyceraldehyde-3-phosphate:NAD+ oxidoreductase(phosphorylating), EC 1.2.1.12, 1.2.1.13, 1.2.1.59
   NAD + Phosphate + Glyceraldehyde3-phosphate ⇌ NADH + 1,3-Bisphospho-D-glycerate  (cytosol)

12. ATP:3-phospho-D-glycerate 1-phosphotransferase, EC 2.7.2.3
   ADP + 1,3-Bisphospho-D-glycerate → ATP + H+ + 3-Phosphoglycerate  (cytosol)

13. 2-Phospho-D-glycerate 2,3-phosphomutase, EC 5.4.2.1, 5.4.2.4
   2-Phospho-D-glycerate ⇌ 3-Phosphoglycerate  (cytosol)

14. Arbutin 6-phosphate glucohydrolase, EC 3.2.1.86
   H2O + Arbutin-6P → Quinol + beta-D-Glucose 6-phosphate  (cytosol)

15. Salicin 6-phosphate glucohydrolase, EC 3.2.1.86
   H2O + Salicin-6P → beta-D-Glucose 6-phosphate + Saligenin  (cytosol)

16. pyruvate:ferredoxin 2-oxidoreductase (CoA-acetylating), EC 1.2.7.1
   CoA + Pyruvate + 2 Oxidizedferredoxin → CO2 + Acetyl-CoA + 2 H+ + 2 Reducedferredoxin  (cytosol)